Pathway: Propanoate metabolism - Pseudomonas allii To-1
KEGG pathway pdal00640
Organism: Pseudomonas allii To-1 (Prokaryotes > Bacteria > other Gammaproteobacteria > Pseudomonadales)
Projected from a reference pathway through KEGG orthologs, so not all of it need apply to this organism.
Only part of this genome's gene assignments is listed here.
Class: Metabolism > Carbohydrate metabolism

Reactions:
* (2S,3R)-3-Hydroxybutane-1,2,3-tricarboxylate <=> Succinate. (2S,3R)-3-Hydroxybutane-1,2,3-tricarboxylate <=> Pyruvate + Succinate (R00409, EC 4.1.3.30). Catalysed by methylisocitrate lyase: prpB (PALTO1_44750).
* Enzyme N6-(dihydrolipoyl)lysine => Enzyme N6-(lipoyl)lysine. Enzyme N6-(dihydrolipoyl)lysine + NAD+ <=> Enzyme N6-(lipoyl)lysine + NADH + H+ (R07618, EC 1.8.1.4). Catalysed by dihydrolipoyl dehydrogenase: lpdA_1 (PALTO1_17830), lpdA_2 (PALTO1_38400).
* Succinate <=> Succinyl-CoA. ATP + Succinate + CoA <=> ADP + Orthophosphate + Succinyl-CoA (R00405, EC 6.2.1.5). Catalysed by succinyl-CoA synthetase alpha subunit: sucD (PALTO1_17850); succinyl-CoA synthetase beta subunit: sucC (PALTO1_17840).
